GDP-L-fucose biosynthesis via de novo pathway in Shimia gijangensis

Class: Nucleotide-sugar biosynthesis. Proteins placed by automatic annotation (unreviewed entries).

Sub-pathway: GDP-L-fucose from GDP-alpha-D-mannose
Step 2 of 2: GDP-L-fucose synthase (EC 1.1.1.271). Genes: fcl (SAMN05444000_10165, A0A1M6AX74)
  GDP-beta-L-fucose + NADP(+) = GDP-4-dehydro-alpha-D-rhamnose + NADPH + H(+) [RHEA:18885]
